MapMan bin: Photosynthesis > photophosphorylation > photosystem I > PS-I complex > component PsaE
Species: Aquilegia oxysepala
Database: MapMan bin assignment (PLAZA 5.0)
Identifier: 1.1.4.2.5
Parent bin: Photosynthesis > photophosphorylation > photosystem I > PS-I complex

Genes assigned to this bin (1):
- Aqoxy5G00078
